Regulon: Scf00624.g20182 targets
Species: Utricularia gibba
Database: PlantRegMap
Method: promoter motif matches that lie in conserved elements or pass the FunTFBS conservation filter

Targets with a functional binding site (FunTFBS) (255):
Scf00260.g14037 Scf00127.g9800 Scf00034.g4130 Scf00336.g15748 Scf00130.g9913 Scf00040.g4683 Scf00082.g7509 Scf00112.g9048 Scf00159.g10973 Scf00053.g5682 Scf01306.g24463 Scf00435.g17628 Scf00583.g19761 Scf00083.g7568 Scf00108.g8855 Scf00454.g17951 Scf00102.g8591 Scf00248.g13735 Scf00133.g10042 Scf00213.g12756 Scf00897.g22581 Scf00126.g9731 Scf00192.g12054 Scf00378.g16599 Scf00024.g3168
Scf00964.g22998 Scf00036.g4293 Scf00197.g12225 Scf00361.g16270 Scf00009.g1520 Scf00130.g9903 Scf00655.g20510 Scf00160.g11054 Scf00213.g12768 Scf00079.g7301 Scf00210.g12666 Scf00147.g10511 Scf00112.g9084 Scf00540.g19217 Scf00641.g20361 Scf00356.g16164 Scf01026.g23337 Scf00481.g18360 Scf00288.g14722 Scf00296.g14907 Scf00590.g19842 Scf00329.g15597 Scf00088.g7794 Scf00047.g5265 Scf01297.g24434
Scf00169.g11388 Scf00005.g986 Scf00193.g12072 Scf00896.g22568 Scf00088.g7795 Scf00562.g19479 Scf00046.g5134 Scf00400.g16997 Scf00204.g12487 Scf00203.g12441 Scf00155.g10838 Scf00126.g9748 Scf00121.g9493 Scf00435.g17629 Scf00840.g22158 Scf00407.g17128 Scf00035.g4276 Scf00306.g15147 Scf00454.g17952 Scf00766.g21559 Scf00157.g10921 Scf00710.g21036 Scf00943.g22859 Scf00158.g10948 Scf00807.g21930
Scf00160.g11043 Scf00190.g12004 Scf00094.g8169 Scf00031.g3895 Scf00340.g15836 Scf00040.g4648 Scf00012.g1841 Scf00287.g14715 Scf00105.g8746 Scf00146.g10464 Scf00796.g21835 Scf00293.g14826 Scf00601.g19958 Scf00112.g9033 Scf00213.g12755 Scf00409.g17171 Scf00340.g15817 Scf00061.g6269 Scf00124.g9662 Scf00022.g3011 Scf00297.g14957 Scf00022.g2991 Scf00160.g11023 Scf00520.g18970 Scf01134.g23868
Scf00001.g128 Scf00397.g16957 Scf00667.g20635 Scf00127.g9781 Scf00001.g285 Scf00276.g14432 Scf00050.g5457 Scf00020.g2753 Scf00087.g7741 Scf00157.g10922 Scf00025.g3328 Scf00031.g3890 Scf00787.g21758 Scf00880.g22454 Scf00001.g380 Scf00001.g95 Scf00445.g17808 Scf00205.g12512 Scf00247.g13711 Scf00549.g19330 Scf00031.g3923 Scf00895.g22561 Scf00601.g19955 Scf00976.g23068 Scf00121.g9494
Scf00079.g7302 Scf00138.g10208 Scf00042.g4798 Scf00036.g4336 Scf00211.g12689 Scf00003.g662 Scf00068.g6658 Scf00131.g9931 Scf01003.g23206 Scf00031.g3896 Scf00378.g16600 Scf00197.g12233 Scf00290.g14781 Scf00011.g1710 Scf00244.g13640 Scf00018.g2605 Scf00035.g4208 Scf00246.g13689 Scf00655.g20511 Scf00518.g18944 Scf00005.g1009 Scf00701.g20948 Scf00014.g2096 Scf00034.g4140 Scf00020.g2772
Scf00954.g22935 Scf00043.g4899 Scf00430.g17536 Scf00348.g15983 Scf00198.g12266 Scf00082.g7508 Scf00122.g9543 Scf00013.g2043 Scf00033.g4058 Scf00127.g9752 Scf00096.g8249 Scf00601.g19956 Scf00003.g679 Scf00823.g22032 Scf00560.g19458 Scf00562.g19477 Scf01007.g23226 Scf00173.g11479 Scf00487.g18473 Scf00895.g22562 Scf00897.g22582 Scf00100.g8435 Scf00562.g19478 Scf00042.g4828 Scf00848.g22229
Scf00063.g6383 Scf00035.g4269 Scf00160.g11062 Scf00044.g5043 Scf00036.g4325 Scf00011.g1804 Scf00731.g21235 Scf00015.g2217 Scf00970.g23034 Scf00302.g15052 Scf00162.g11135 Scf00049.g5397 Scf00140.g10260 Scf00045.g5071 Scf00557.g19431 Scf00571.g19603 Scf00517.g18928 Scf00518.g18943 Scf00979.g23083 Scf00172.g11467 Scf00204.g12488 Scf00035.g4277 Scf00479.g18319 Scf00023.g3165 Scf00194.g12113
Scf00211.g12702 Scf00043.g4889 Scf00035.g4268 Scf00078.g7218 Scf00296.g14906 Scf00153.g10756 Scf00210.g12665 Scf00003.g728 Scf00723.g21158 Scf00500.g18677 Scf00048.g5301 Scf00474.g18263 Scf00249.g13761 Scf00097.g8316 Scf00138.g10177 Scf00115.g9183 Scf00015.g2169 Scf00635.g20305 Scf00590.g19841 Scf00101.g8541 Scf00211.g12701 Scf00168.g11330 Scf00963.g22997 Scf01027.g23343 Scf00047.g5267
Scf00037.g4412 Scf00156.g10875 Scf00196.g12188 Scf00040.g4688 Scf00072.g6888 Scf00050.g5456 Scf00160.g11028 Scf00454.g17960 Scf00106.g8749 Scf00564.g19497 Scf00034.g4141 Scf00211.g12679 Scf00190.g12005 Scf00200.g12327 Scf00124.g9630 Scf00077.g7166 Scf00545.g19286 Scf00063.g6369 Scf00106.g8785 Scf00329.g15596 Scf00004.g834 Scf00089.g7891 Scf00024.g3219 Scf00480.g18344 Scf00163.g11156
Scf00948.g22893 Scf00124.g9663 Scf00024.g3237 Scf00157.g10904 Scf01114.g23775

Targets with a motif in a conserved element (727):
Scf00016.g2293, Scf00323.g15458, Scf00028.g3601, Scf00384.g16708, Scf00017.g2481, Scf00018.g2566, Scf00091.g7990, Scf00444.g17794, Scf00004.g891, Scf00353.g16110, Scf00009.g1585, Scf00061.g6262, Scf00002.g465, Scf00091.g7977, Scf00021.g2960, Scf00610.g20060, Scf00157.g10918, Scf00028.g3561, Scf00037.g4379, Scf00229.g13238, Scf00024.g3221, Scf00328.g15566, Scf00037.g4407, Scf00028.g3544, Scf00750.g21413,
Scf00006.g1151, Scf00448.g17857, Scf01205.g24156, Scf00005.g1004, Scf00530.g19078, Scf00030.g3801, Scf00068.g6662, Scf00331.g15640, Scf01194.g24113, Scf00133.g10041, Scf00055.g5800, Scf00564.g19508, Scf00390.g16815, Scf00017.g2498, Scf00005.g935, Scf00279.g14504, Scf00336.g15734, Scf00092.g8043, Scf00772.g21628, Scf00002.g545, Scf00964.g23002, Scf00803.g21898, Scf00002.g477, Scf00837.g22129, Scf00076.g7124,
Scf00229.g13256, Scf00044.g5017, Scf00151.g10700, Scf00454.g17961, Scf00201.g12377, Scf00661.g20580, Scf00016.g2303, Scf00002.g440, Scf00397.g16950, Scf00056.g5945, Scf00195.g12150, Scf00002.g457, Scf00072.g6885, Scf00301.g15024, Scf00439.g17695, Scf00088.g7828, Scf00069.g6754, Scf00001.g62, Scf00190.g11977, Scf00027.g3500, Scf00455.g17969, Scf00309.g15199, Scf00706.g20995, Scf00167.g11295, Scf00001.g61,
Scf00072.g6880, Scf01222.g24218, Scf00400.g17003, Scf00044.g4986, Scf00146.g10497, Scf00640.g20357, Scf00079.g7303, Scf00742.g21339, Scf00315.g15308, Scf00005.g997, Scf00135.g10104, Scf00122.g9540, Scf00211.g12696, Scf00077.g7186, Scf00116.g9274, Scf00020.g2840, Scf00228.g13204, Scf00288.g14717, Scf00226.g13157, Scf00264.g14117, Scf00028.g3604, Scf00087.g7776, Scf01099.g23713, Scf00260.g14024, Scf00750.g21412,
Scf00008.g1342, Scf00254.g13876, Scf01102.g23729, Scf00011.g1743, Scf00277.g14462, Scf00094.g8128, Scf00410.g17185, Scf01130.g23851, Scf00026.g3355, Scf00915.g22696, Scf00227.g13192, Scf00047.g5239, Scf00052.g5590, Scf00038.g4527, Scf00099.g8403, Scf00412.g17224, Scf00689.g20829, Scf00148.g10550, Scf00080.g7373, Scf00485.g18441, Scf00248.g13729, Scf00304.g15093, Scf00001.g125, Scf00150.g10658, Scf00814.g21980,
Scf00264.g14133, Scf00873.g22403, Scf00986.g23128, Scf00340.g15825, Scf00013.g1990, Scf00689.g20826, Scf00789.g21772, Scf00123.g9592, Scf00323.g15477, Scf00076.g7123, Scf00323.g15478, Scf00100.g8440, Scf00130.g9889, Scf00091.g7972, Scf00783.g21720, Scf00008.g1437, Scf00341.g15866, Scf00160.g11048, Scf00341.g15843, Scf00090.g7954, Scf00054.g5752, Scf00506.g18760, Scf00103.g8637, Scf00302.g15048, Scf00711.g21047,
Scf00702.g20960, Scf00055.g5819, Scf00624.g20184, Scf01045.g23439, Scf00195.g12163, Scf00001.g60, Scf00429.g17511, Scf00004.g811, Scf00305.g15127, Scf00229.g13246, Scf00017.g2450, Scf00472.g18225, Scf00727.g21194, Scf00236.g13447, Scf00001.g286, Scf00293.g14830, Scf00180.g11679, Scf00078.g7213, Scf01274.g24372, Scf00657.g20536, Scf00226.g13144, Scf00504.g18718, Scf00061.g6263, Scf00017.g2476, Scf00279.g14499,
Scf00017.g2491, Scf00133.g10021, Scf00042.g4829, Scf00134.g10079, Scf00095.g8190, Scf00112.g9083, Scf00589.g19827, Scf00123.g9586, Scf00026.g3356, Scf00015.g2158, Scf00068.g6655, Scf00066.g6556, Scf00254.g13877, Scf00441.g17737, Scf00789.g21781, Scf00116.g9246, Scf00428.g17506, Scf00410.g17186, Scf00004.g849, Scf00044.g5029, Scf00061.g6251, Scf00019.g2717, Scf00003.g718, Scf00089.g7866, Scf00184.g11796,
Scf00080.g7351, Scf00042.g4802, Scf00239.g13535, Scf00255.g13911, Scf00749.g21399, Scf00041.g4709, Scf00006.g1153, Scf00030.g3800, Scf00029.g3679, Scf00095.g8198, Scf00058.g6055, Scf00268.g14222, Scf00295.g14873, Scf01296.g24431, Scf00001.g133, Scf00146.g10483, Scf00129.g9852, Scf00096.g8291, Scf00706.g20994, Scf00033.g4082, Scf00333.g15670, Scf00213.g12764, Scf00205.g12518, Scf00254.g13884, Scf00116.g9271,
Scf00098.g8369, Scf00814.g21979, Scf01230.g24240, Scf00043.g4963, Scf00007.g1289, Scf00031.g3874, Scf00911.g22669, Scf00148.g10539, Scf00001.g240, Scf00582.g19736, Scf00873.g22404, Scf00004.g798, Scf00658.g20554, Scf00019.g2673, Scf00174.g11526, Scf00073.g6940, Scf00003.g635, Scf00123.g9597, Scf00003.g667, Scf00011.g1751, Scf00271.g14314, Scf00062.g6337, Scf00019.g2642, Scf00448.g17859, Scf00530.g19076,
Scf00291.g14795, Scf00744.g21363, Scf00288.g14742, Scf00002.g476, Scf00493.g18569, Scf00034.g4190, Scf00828.g22077, Scf00001.g226, Scf00035.g4275, Scf00234.g13392, Scf00321.g15422, Scf00769.g21589, Scf00772.g21629, Scf00042.g4801, Scf00184.g11795, Scf00192.g12049, Scf00008.g1404, Scf00789.g21780, Scf00081.g7444, Scf00728.g21205, Scf00031.g3841, Scf00416.g17293, Scf00173.g11509, Scf00146.g10489, Scf00635.g20303,
Scf00105.g8694, Scf00347.g15972, Scf00102.g8583, Scf00227.g13187, Scf00302.g15043, Scf00098.g8391, Scf00005.g950, Scf00095.g8184, Scf00217.g12885, Scf00014.g2147, Scf00070.g6807, Scf00237.g13480, Scf00043.g4898, Scf00079.g7299, Scf00004.g800, Scf00088.g7815, Scf00321.g15421, Scf00594.g19880, Scf00812.g21956, Scf00001.g244, Scf00044.g5042, Scf00230.g13278, Scf00194.g12121, Scf00008.g1455, Scf00387.g16753,
Scf00266.g14165, Scf00225.g13114, Scf00031.g3930, Scf00078.g7232, Scf00004.g799, Scf01166.g24018, Scf00226.g13158, Scf00169.g11363, Scf00678.g20740, Scf00901.g22602, Scf00123.g9570, Scf00196.g12180, Scf01082.g23623, Scf00140.g10267, Scf00028.g3603, Scf00012.g1909, Scf00029.g3663, Scf00086.g7706, Scf00199.g12304, Scf00021.g2973, Scf00127.g9778, Scf00661.g20575, Scf00034.g4174, Scf00453.g17931, Scf00543.g19268,
Scf00927.g22771, Scf00513.g18862, Scf00108.g8851, Scf00113.g9092, Scf00761.g21512, Scf00117.g9320, Scf00065.g6491, Scf00082.g7481, Scf00048.g5345, Scf00199.g12311, Scf00069.g6763, Scf00087.g7751, Scf00111.g9027, Scf00274.g14371, Scf00415.g17272, Scf00343.g15884, Scf00146.g10468, Scf00027.g3451, Scf00389.g16796, Scf00262.g14096, Scf00411.g17208, Scf00058.g6009, Scf00001.g105, Scf00042.g4846, Scf00122.g9528,
Scf00042.g4862, Scf00592.g19861, Scf00123.g9571, Scf00216.g12871, Scf00233.g13365, Scf00007.g1224, Scf00279.g14496, Scf00083.g7529, Scf00025.g3336, Scf00311.g15228, Scf00382.g16683, Scf00742.g21338, Scf00203.g12439, Scf00543.g19259, Scf00242.g13595, Scf00443.g17764, Scf00454.g17956, Scf00194.g12124, Scf00474.g18255, Scf00277.g14456, Scf00057.g5969, Scf00067.g6602, Scf00098.g8380, Scf00493.g18575, Scf00012.g1822,
Scf00907.g22640, Scf00192.g12047, Scf00005.g952, Scf01067.g23563, Scf00203.g12442, Scf00165.g11240, Scf00094.g8166, Scf00005.g971, Scf00357.g16175, Scf00008.g1385, Scf00051.g5551, Scf00012.g1910, Scf00438.g17679, Scf00632.g20272, Scf00514.g18875, Scf00017.g2419, Scf00648.g20446, Scf00063.g6352, Scf00016.g2323, Scf00192.g12070, Scf00108.g8843, Scf00197.g12237, Scf00304.g15105, Scf00301.g15035, Scf00153.g10768,
Scf00006.g1171, Scf00253.g13863, Scf00641.g20363, Scf00635.g20309, Scf00031.g3939, Scf00001.g138, Scf00344.g15904, Scf00012.g1832, Scf00077.g7173, Scf00170.g11403, Scf00139.g10250, Scf00009.g1549, Scf00392.g16846, Scf00910.g22656, Scf00145.g10447, Scf00077.g7140, Scf00001.g373, Scf00008.g1405, Scf00134.g10088, Scf00727.g21202, Scf00429.g17517, Scf00021.g2962, Scf00735.g21282, Scf00444.g17795, Scf00118.g9349,
Scf00441.g17726, Scf00138.g10209, Scf00191.g12020, Scf00260.g14034, Scf00066.g6575, Scf00904.g22621, Scf00080.g7323, Scf00030.g3799, Scf00649.g20457, Scf00340.g15824, Scf00059.g6143, Scf00353.g16111, Scf00213.g12752, Scf00032.g3963, Scf00124.g9640, Scf00274.g14377, Scf00111.g8984, Scf00196.g12176, Scf00027.g3513, Scf00102.g8578, Scf00028.g3545, Scf00061.g6261, Scf00092.g8000, Scf00117.g9319, Scf00058.g6069,
Scf00033.g4096, Scf00837.g22128, Scf00693.g20863, Scf00031.g3843, Scf00004.g845, Scf00858.g22298, Scf00028.g3526, Scf00035.g4270, Scf00005.g998, Scf00004.g860, Scf00088.g7814, Scf00098.g8390, Scf00238.g13495, Scf00037.g4406, Scf00021.g2933, Scf00097.g8329, Scf00032.g4009, Scf00288.g14741, Scf00618.g20129, Scf00225.g13124, Scf00357.g16186, Scf00035.g4243, Scf00005.g1005, Scf00129.g9851, Scf00051.g5505,
Scf00153.g10750, Scf00250.g13771, Scf00444.g17796, Scf00033.g4079, Scf00267.g14192, Scf00400.g17021, Scf00178.g11639, Scf01085.g23651, Scf00030.g3782, Scf00153.g10737, Scf00106.g8776, Scf00978.g23080, Scf00242.g13596, Scf00283.g14624, Scf00130.g9890, Scf00153.g10757, Scf00021.g2926, Scf00687.g20807, Scf01089.g23668, Scf00157.g10898, Scf00242.g13603, Scf00586.g19796, Scf00046.g5201, Scf00514.g18874, Scf00353.g16112,
Scf00017.g2420, Scf00366.g16351, Scf00146.g10475, Scf00018.g2582, Scf00163.g11150, Scf00441.g17736, Scf00026.g3340, Scf00165.g11231, Scf00121.g9499, Scf00019.g2683, Scf00218.g12937, Scf00185.g11827, Scf00229.g13241, Scf00668.g20650, Scf00322.g15445, Scf00169.g11365, Scf00107.g8818, Scf00039.g4577, Scf00036.g4311, Scf00056.g5884, Scf00570.g19585, Scf00012.g1880, Scf00422.g17395, Scf00045.g5085, Scf00053.g5713,
Scf00073.g6944, Scf00642.g20380, Scf00031.g3850, Scf00474.g18265, Scf00151.g10710, Scf00002.g445, Scf01183.g24072, Scf00146.g10481, Scf00051.g5541, Scf00074.g7008, Scf00170.g11419, Scf00728.g21206, Scf00780.g21682, Scf00439.g17696, Scf00766.g21557, Scf00103.g8620, Scf00425.g17450, Scf00117.g9312, Scf00148.g10578, Scf00160.g11038, Scf00828.g22076, Scf00030.g3803, Scf00036.g4371, Scf00076.g7092, Scf00206.g12548,
Scf00390.g16809, Scf00003.g634, Scf00037.g4448, Scf00302.g15042, Scf00205.g12520, Scf00468.g18180, Scf00499.g18656, Scf00203.g12433, Scf00027.g3518, Scf00336.g15733, Scf00390.g16812, Scf00696.g20898, Scf00044.g5030, Scf00010.g1661, Scf00150.g10654, Scf00215.g12845, Scf00042.g4867, Scf00079.g7274, Scf00501.g18686, Scf00559.g19441, Scf00343.g15878, Scf01054.g23483, Scf01166.g24017, Scf00871.g22390, Scf00190.g11967,
Scf00012.g1879, Scf00093.g8062, Scf00077.g7163, Scf00105.g8716, Scf00531.g19087, Scf00169.g11362, Scf00417.g17326, Scf00452.g17908, Scf00010.g1630, Scf00008.g1438, Scf00012.g1912, Scf00061.g6252, Scf00132.g9978, Scf00068.g6666, Scf00417.g17313, Scf01160.g23998, Scf00133.g10020, Scf00355.g16144, Scf00586.g19791, Scf00024.g3181, Scf00477.g18295, Scf00303.g15083, Scf00068.g6667, Scf01019.g23290, Scf00196.g12204,
Scf00034.g4191, Scf00021.g2925, Scf00202.g12409, Scf00031.g3836, Scf00207.g12587, Scf00117.g9310, Scf00035.g4262, Scf00877.g22427, Scf00037.g4429, Scf00051.g5547, Scf00122.g9541, Scf00122.g9539, Scf00624.g20187, Scf00271.g14288, Scf00921.g22739, Scf00105.g8695, Scf01099.g23712, Scf00242.g13584, Scf00284.g14639, Scf00781.g21699, Scf00196.g12181, Scf00198.g12255, Scf00153.g10770, Scf00941.g22843, Scf00212.g12730,
Scf00733.g21257, Scf00394.g16890, Scf00455.g17964, Scf00115.g9201, Scf00485.g18446, Scf00805.g21914, Scf00042.g4839, Scf00629.g20250, Scf00945.g22863, Scf01113.g23772, Scf00008.g1343, Scf00536.g19156, Scf00037.g4410, Scf00153.g10753, Scf00013.g2046, Scf00288.g14740, Scf00023.g3158, Scf00003.g648, Scf00134.g10080, Scf00011.g1722, Scf00053.g5700, Scf00425.g17446, Scf00082.g7450, Scf00030.g3804, Scf00001.g300,
Scf00308.g15194, Scf01086.g23652, Scf00225.g13132, Scf00188.g11930, Scf00162.g11119, Scf00124.g9638, Scf00717.g21098, Scf00744.g21362, Scf00323.g15459, Scf00032.g3973, Scf01002.g23198, Scf00293.g14824, Scf00077.g7185, Scf00062.g6286, Scf00001.g137, Scf00088.g7789, Scf00053.g5699, Scf00419.g17359, Scf00202.g12415, Scf00217.g12886, Scf00077.g7184, Scf00506.g18762, Scf00371.g16456, Scf00097.g8314, Scf00236.g13455,
Scf00488.g18500, Scf00948.g22890, Scf01007.g23228, Scf00276.g14421, Scf00185.g11829, Scf00050.g5468, Scf00006.g1160, Scf00117.g9313, Scf00153.g10772, Scf00196.g12178, Scf00001.g347, Scf00351.g16073, Scf00014.g2077, Scf00892.g22541, Scf00007.g1260, Scf00606.g20019, Scf00400.g17017, Scf00098.g8346, Scf00121.g9514, Scf00025.g3316, Scf00173.g11490, Scf00052.g5631, Scf00030.g3777, Scf00488.g18504, Scf00018.g2589,
Scf00158.g10957, Scf00039.g4569, Scf00087.g7744, Scf00386.g16740, Scf01019.g23289, Scf00078.g7226, Scf00078.g7195, Scf00092.g8046, Scf00325.g15503, Scf00030.g3798, Scf00145.g10446, Scf00592.g19862, Scf00156.g10877, Scf00345.g15920, Scf00764.g21545, Scf00199.g12301, Scf00018.g2576, Scf00446.g17824, Scf00162.g11120, Scf00227.g13170, Scf00370.g16412, Scf01173.g24041, Scf00234.g13383, Scf00448.g17858, Scf00199.g12303,
Scf00206.g12549, Scf00334.g15689
